NAD(+) biosynthesis in Fulvimonas soli

Class: Cofactor biosynthesis. Proteins placed by automatic annotation (unreviewed entries).

Sub-pathway: nicotinate D-ribonucleotide from nicotinate
Step 1 of 1: nicotinate phosphoribosyltransferase (EC 6.3.4.21). Genes: pncB (C7456_10367, A0A316IN75)
  5-phospho-alpha-D-ribose 1-diphosphate + nicotinate + ATP + H2O = nicotinate beta-D-ribonucleotide + ADP + phosphate + diphosphate [RHEA:36163]

Sub-pathway: quinolinate from L-kynurenine
Step 1 of 3: kynurenine 3-monooxygenase (EC 1.14.13.9). Genes: kmo (C7456_101266, A0A316J093)
  L-kynurenine + NADPH + O2 + H(+) = 3-hydroxy-L-kynurenine + NADP(+) + H2O [RHEA:20545]
Step 2 of 3: kynureninase (EC 3.7.1.3). Genes: kynU (C7456_106171, A0A316I3D1)
  L-kynurenine + H2O = anthranilate + L-alanine + H(+) [RHEA:16813]
  3-hydroxy-L-kynurenine + H2O = 3-hydroxyanthranilate + L-alanine + H(+) [RHEA:25143]
Step 3 of 3: 3-hydroxyanthranilate 3,4-dioxygenase (EC 1.13.11.6). Genes: nbaC (C7456_101308, A0A316IHG4)
  3-hydroxyanthranilate + O2 = (2Z,4Z)-2-amino-3-carboxymuconate 6-semialdehyde [RHEA:17953]

Sub-pathway: nicotinate D-ribonucleotide from quinolinate
Step 1 of 1: nicotinate-nucleotide diphosphorylase (carboxylating) (EC 2.4.2.19). Genes: C7456_103316 (A0A316IGQ8)
  nicotinate beta-D-ribonucleotide + CO2 + diphosphate = quinolinate + 5-phospho-alpha-D-ribose 1-diphosphate + 2 H(+) [RHEA:12733]

Sub-pathway: deamido-NAD(+) from nicotinate D-ribonucleotide
Step 1 of 1: nicotinate-nucleotide adenylyltransferase (EC 2.7.7.18). Genes: nadD (C7456_103195, A0A316IHC7)
  nicotinate beta-D-ribonucleotide + ATP + H(+) = deamido-NAD(+) + diphosphate [RHEA:22860]

Sub-pathway: NAD(+) from deamido-NAD(+) (L-Gln route)
Step 1 of 1: NAD(+) synthase (glutamine-hydrolyzing) (EC 6.3.5.1). Genes: nadE (C7456_105141, A0A316IND4)
  deamido-NAD(+) + L-glutamine + ATP + H2O = L-glutamate + AMP + diphosphate + NAD(+) + H(+) [RHEA:24384]
